Glycerophospholipid metabolism in Tamlana agarivorans JW 26
Subsystem of EMBL GEMs Tamlana agarivorans JW 26, a genome-scale metabolic model of Tamlana agarivorans JW 26. It holds 62 reactions and 9 genes.
The model file names no subsystems; reactions are grouped by the subsystem or pathway that their identifiers have in BiGG, VMH, KEGG or MetaCyc, so a group may be only a fragment of its pathway.

- 2-Acyl-sn-glycero-3-phosphoglycerol (n-C12:0) + ATP + Dodecanoate (n-C12:0) => AMP + Phosphatidylglycerol (didodecanoyl, n-C12:0) + Diphosphate in the cytosol. 2-acyl-glycerophospho-glycerol acyltransferase (n-C12:0), no gene assigned.
- 2-Acyl-sn-glycero-3-phosphoglycerol (n-C14:0) + ATP + Tetradecanoate (n-C14:0) => AMP + Phosphatidylglycerol (ditetradecanoyl, n-C14:0) + Diphosphate in the cytosol. 2-acyl-glycerophospho-glycerol acyltransferase (n-C14:0), no gene assigned.
- 2-Acyl-sn-glycero-3-phosphoglycerol (n-C16:0) + ATP + Hexadecanoate (n-C16:0) => AMP + Phosphatidylglycerol (dihexadecanoyl, n-C16:0) + Diphosphate in the cytosol. 2-acyl-glycerophospho-glycerol acyltransferase (n-C16:0), no gene assigned.
- 1,2-Diacyl-sn-glycerol (dihexadec-9-enoyl, n-C16:1) + ATP => ADP + H+ + 1,2-dihexadec-9-enoyl-sn-glycerol 3-phosphate in the cytosol. Diacylglycerol kinase (n-C16:1), no gene assigned.
- CTP + H+ + 1,2-dihexadec-9-enoyl-sn-glycerol 3-phosphate => CDP-1,2-dihexadec-9-enoylglycerol + Diphosphate in the cytosol. CDP-diacylglycerol synthetase (n-C16:1) (EC 2.7.7.41), encoded by WP_067150466.1.
- CDP-1,2-dihexadec-9-enoylglycerol + L-Serine => CMP + H+ + Phosphatidylserine (dihexadec-9-enoyl, n-C16:1) in the cytosol. Phosphatidylserine syntase (n-C16:1) (EC 2.7.8.8), encoded by WP_067150605.1.
- H+ + Phosphatidylserine (dihexadec-9-enoyl, n-C16:1) => CO2 + Phosphatidylethanolamine (dihexadec-9enoyl, n-C16:1) in the cytosol. Phosphatidylserine decarboxylase (n-C16:1) (EC 4.1.1.65), encoded by WP_067149659.1.
- 1,2-Diacyl-sn-glycerol (dioctadec-11-enoyl, n-C18:1) + ATP => ADP + H+ + 1,2-dioctadec-11-enoyl-sn-glycerol 3-phosphate in the cytosol. Diacylglycerol kinase (n-C18:1), no gene assigned.
- CTP + H+ + 1,2-dioctadec-11-enoyl-sn-glycerol 3-phosphate => CDP-1,2-dioctadec-11-enoylglycerol + Diphosphate in the cytosol. CDP-diacylglycerol synthetase (n-C18:1) (EC 2.7.7.41), encoded by WP_067150466.1.
- CDP-1,2-dioctadec-11-enoylglycerol + Glycerol 3-phosphate => CMP + H+ + Phosphatidylglycerophosphate (dioctadec-11-enoyl, n-C18:1) in the cytosol. Phosphatidylglycerol synthase (n-C18:1) (EC 2.7.8.5), no gene assigned.
- CDP-1,2-dioctadec-11-enoylglycerol + L-Serine => CMP + H+ + Phosphatidylserine (dioctadec-11-enoyl, n-C18:1) in the cytosol. Phosphatidylserine syntase (n-C18:1) (EC 2.7.8.8), encoded by WP_067150605.1.
- H+ + Phosphatidylserine (dioctadec-11-enoyl, n-C18:1) => CO2 + Phosphatidylethanolamine (dioctadec-11-enoyl, n-C18:1) in the cytosol. Phosphatidylserine decarboxylase (n-C18:1) (EC 4.1.1.65), encoded by WP_067149659.1.
- 2-tetradec-7-enoyl-sn-glycerol 3-phosphate + H2O => Glycerol 3-phosphate + 2 H+ + Tetradecenoate (n-C14:1) in the cytosol. Lysophospholipase L2 (2-acylglycerophosphotidate, n-C14:1) (EC 3.1.1.5), no gene assigned.
- Dodecanoyl-ACP (n-C12:0ACP) + Glycerol 3-phosphate => 1-dodecanoyl-sn-glycerol 3-phosphate + Acyl carrier protein in the cytosol. Glycerol-3-phosphate acyltransferase (C12:0) (EC 2.3.1.15), no gene assigned.
- 1-dodecanoyl-sn-glycerol 3-phosphate + Dodecanoyl-ACP (n-C12:0ACP) => Acyl carrier protein + 1,2-didodecanoyl-sn-glycerol 3-phosphate in the cytosol. 1-tetradecanoyl-sn-glycerol 3-phosphate O-acyltransferase (n-C12:0) (EC 2.3.1.51), encoded by WP_067145301.1 or WP_067146751.1.
- CTP + H+ + 1,2-didodecanoyl-sn-glycerol 3-phosphate => CDP-1,2-didodecanoylglycerol + Diphosphate in the cytosol. CDP-diacylglycerol synthetase (n-C12:0) (EC 2.7.7.41), encoded by WP_067150466.1.
- CDP-1,2-didodecanoylglycerol + L-Serine => CMP + H+ + Phosphatidylserine (didodecanoyl, n-C12:0) in the cytosol. Phosphatidylserine syntase (n-C12:0) (EC 2.7.8.8), encoded by WP_067150605.1.
- H+ + Phosphatidylserine (didodecanoyl, n-C12:0) => CO2 + Phosphatidylethanolamine (didodecanoyl, n-C12:0) in the cytosol. Phosphatidylserine decarboxylase (n-C12:0) (EC 4.1.1.65), encoded by WP_067149659.1.
- Glycerol 3-phosphate + Myristoyl-ACP (n-C14:0ACP) => 1-tetradecanoyl-sn-glycerol 3-phosphate + Acyl carrier protein in the cytosol. Glycerol-3-phosphate acyltransferase (C14:0) (EC 2.3.1.15), no gene assigned.
- 1-tetradecanoyl-sn-glycerol 3-phosphate + Myristoyl-ACP (n-C14:0ACP) => Acyl carrier protein + 1,2-ditetradecanoyl-sn-glycerol 3-phosphate in the cytosol. 1-tetradecanoyl-sn-glycerol 3-phosphate O-acyltransferase (n-C14:0) (EC 2.3.1.51), encoded by WP_067145301.1 or WP_067146751.1.
- CTP + H+ + 1,2-ditetradecanoyl-sn-glycerol 3-phosphate => CDP-1,2-ditetradecanoylglycerol + Diphosphate in the cytosol. CDP-diacylglycerol synthetase (n-C14:0) (EC 2.7.7.41), encoded by WP_067150466.1.
- CDP-1,2-ditetradecanoylglycerol + L-Serine => CMP + H+ + Phosphatidylserine (ditetradecanoyl, n-C14:0) in the cytosol. Phosphatidylserine syntase (n-C14:0), encoded by WP_067150605.1.
- H+ + Phosphatidylserine (ditetradecanoyl, n-C14:0) => CO2 + Phosphatidylethanolamine (ditetradecanoyl, n-C14:0) in the cytosol. Phosphatidylserine decarboxylase (n-C14:0), encoded by WP_067149659.1.
- Glycerol 3-phosphate + Cis-tetradec-7-enoyl-[acyl-carrier protein] (n-C14:1) => 1-tetradec-7-enoyl-sn-glycerol 3-phosphate + Acyl carrier protein in the cytosol. Glycerol-3-phosphate acyltransferase (C14:1) (EC 2.3.1.15), no gene assigned.
- 1-tetradec-7-enoyl-sn-glycerol 3-phosphate + Cis-tetradec-7-enoyl-[acyl-carrier protein] (n-C14:1) => Acyl carrier protein + 1,2-ditetradec-7-enoyl-sn-glycerol 3-phosphate in the cytosol. 1-tetradec-7-enoyl-sn-glycerol 3-phosphate O-acyltransferase (n-C14:1) (EC 2.3.1.51), encoded by WP_067145301.1 or WP_067146751.1.
- Glycerol 3-phosphate + Palmitoyl-ACP (n-C16:0ACP) => 1-hexadecanoyl-sn-glycerol 3-phosphate + Acyl carrier protein in the cytosol. Glycerol-3-phosphate acyltransferase (C16:0) (EC 2.3.1.15), no gene assigned.
- 1-hexadecanoyl-sn-glycerol 3-phosphate + Palmitoyl-ACP (n-C16:0ACP) => Acyl carrier protein + 1,2-dihexadecanoyl-sn-glycerol 3-phosphate in the cytosol. 1-hexadecanoyl-sn-glycerol 3-phosphate O-acyltransferase (n-C16:0) (EC 2.3.1.51), encoded by WP_067145301.1 or WP_067146751.1 or WP_067146846.1.
- CTP + H+ + 1,2-dihexadecanoyl-sn-glycerol 3-phosphate => CDP-1,2-dihexadecanoylglycerol + Diphosphate in the cytosol. CDP-diacylglycerol synthetase (n-C16:0) (EC 2.7.7.41), encoded by WP_067150466.1.
- CDP-1,2-dihexadecanoylglycerol + L-Serine => CMP + H+ + Phosphatidylserine (dihexadecanoyl, n-C16:0) in the cytosol. Phosphatidylserine syntase (n-C16:0) (EC 2.7.8.8), encoded by WP_067150605.1.
- H+ + Phosphatidylserine (dihexadecanoyl, n-C16:0) => CO2 + Phosphatidylethanolamine (dihexadecanoyl, n-C16:0) in the cytosol. Phosphatidylserine decarboxylase (n-C16:0) (EC 4.1.1.65), encoded by WP_067149659.1.
- Glycerol 3-phosphate + Octadecanoyl-ACP (n-C18:0ACP) => 1-octadecanoyl-sn-glycerol 3-phosphate + Acyl carrier protein in the cytosol. Glycerol-3-phosphate acyltransferase (C18:0) (EC 2.3.1.15), no gene assigned.
- 1-octadecanoyl-sn-glycerol 3-phosphate + Octadecanoyl-ACP (n-C18:0ACP) => Acyl carrier protein + 1,2-dioctadecanoyl-sn-glycerol 3-phosphate in the cytosol. 1-octadecanoyl-sn-glycerol 3-phosphate O-acyltransferase (n-C18:0) (EC 2.3.1.51), encoded by WP_067145301.1 or WP_067146751.1.
- CTP + H+ + 1,2-dioctadecanoyl-sn-glycerol 3-phosphate => CDP-1,2-dioctadecanoylglycerol + Diphosphate in the cytosol. CDP-diacylglycerol synthetase (n-C18:0) (EC 2.7.7.41), encoded by WP_067150466.1.
- CDP-1,2-dioctadecanoylglycerol + L-Serine => CMP + H+ + Phosphatidylserine (dioctadecanoyl, n-C18:0) in the cytosol. Phosphatidylserine syntase (n-C18:0) (EC 2.7.8.8), encoded by WP_067150605.1.
- H+ + Phosphatidylserine (dioctadecanoyl, n-C18:0) => CO2 + Phosphatidylethanolamine (dioctadecanoyl, n-C18:0) in the cytosol. Phosphatidylserine decarboxylase (n-C18:0) (EC 4.1.1.65), encoded by WP_067149659.1.
- Glycerol 3-phosphate + Cis-octadec-11-enoyl-[acyl-carrier protein] (n-C18:1) => 1-octadec-11-enoyl-sn-glycerol 3-phosphate + Acyl carrier protein in the cytosol. Glycerol-3-phosphate acyltransferase (C18:1) (EC 2.3.1.15), no gene assigned.
- 1-octadec-11-enoyl-sn-glycerol 3-phosphate + Cis-octadec-11-enoyl-[acyl-carrier protein] (n-C18:1) => Acyl carrier protein + 1,2-dioctadec-11-enoyl-sn-glycerol 3-phosphate in the cytosol. 1-octadec-7-enoyl-sn-glycerol 3-phosphate O-acyltransferase (n-C18:1) (EC 2.3.1.51), encoded by WP_067145301.1 or WP_067146751.1.
- Glycerol 3-phosphate + Nicotinamide adenine dinucleotide <=> Dihydroxyacetone phosphate + H+ + Nicotinamide adenine dinucleotide - reduced in the cytosol. Glycerol-3-phosphate dehydrogenase (NAD) (EC 1.1.1.94), encoded by WP_067145017.1.
- Glycerol 3-phosphate + Menaquinone 7 => Dihydroxyacetone phosphate + Menaquinol 7 in the cytosol. Glycerol 3 phosphate dehydrogenase  menaquinone 7, encoded by WP_067145264.1.
- 2-Acyl-sn-glycero-3-phosphoethanolamine (n-C14:1) + ATP + Tetradecenoate (n-C14:1) => AMP + Phosphatidylethanolamine (ditetradec-7-enoyl, n-C14:1) + Diphosphate in the cytosol. 2-acyl-glycerophospho-ethanolamine acyltransferase (n-C14:1), no gene assigned.
- 2-Acyl-sn-glycero-3-phosphoethanolamine (n-C18:0) + H2O => Sn-Glycero-3-phosphoethanolamine + H+ + Octadecanoate (n-C18:0) in the cytosol. Lysophospholipase L2 (2-acylglycerophosphoethanolamine, n-C18:0) (EC 3.1.1.5), no gene assigned.
- Sn-Glycero-3-phosphoethanolamine + H2O => Ethanolamine + Glycerol 3-phosphate + H+ in the cytosol. Glycerophosphodiester phosphodiesterase (Glycerophosphoethanolamine) (EC 3.1.4.46), encoded by WP_067147157.1.
- 2-Acyl-sn-glycero-3-phosphoglycerol (n-C18:0) + ATP + Octadecanoate (n-C18:0) => AMP + Phosphatidylglycerol (dioctadecanoyl, n-C18:0) + Diphosphate in the cytosol. 2-acyl-glycerophospho-glycerol acyltransferase (n-C18:0), no gene assigned.
- 2-Acyl-sn-glycero-3-phosphoglycerol (n-C18:1) + H2O => Glycerophosphoglycerol + H+ + Octadecenoate (n-C18:1) in the cytosol. Lysophospholipase L2 (2-acylglycerophosphoglycerol, n-C18:1), no gene assigned.
- Glycerophosphoglycerol + H2O => Glycerol + Glycerol 3-phosphate + H+ in the cytosol. Glycerophosphodiester phosphodiesterase (Glycerophosphoglycerol) (EC 3.1.4.46), encoded by WP_067147157.1.
- H2O + 1,2-dihexadec-9-enoyl-sn-glycerol 3-phosphate => 1,2-Diacyl-sn-glycerol (dihexadec-9-enoyl, n-C16:1) + Phosphate in the periplasm. Phosphatidate phosphatase (periplasmic, n-C16:1), no gene assigned.
- H2O + 1,2-dioctadec-11-enoyl-sn-glycerol 3-phosphate => 1,2-Diacyl-sn-glycerol (dioctadec-11-enoyl, n-C18:1) + Phosphate in the periplasm. Phosphatidate phosphatase (periplasmic, n-C18:1), no gene assigned.
- H2O + Phosphatidylglycerophosphate (dioctadec-11-enoyl, n-C18:1) => Phosphatidylglycerol (dioctadec-11-enoyl, n-C18:1) + Phosphate in the periplasm. Phosphatidylglycerol phosphate phosphatase (periplasm, n-C18:1) (EC 3.1.3.27), no gene assigned.
- H2O + Phosphatidylglycerol (dioctadec-11-enoyl, n-C18:1) => 2-Acyl-sn-glycero-3-phosphoglycerol (n-C18:1) + H+ + Octadecenoate (n-C18:1) in the periplasm. Phospholipase A1 (phosphatidylglycerol, n-C18:1) (periplasm), no gene assigned.
- H2O + 1,2-ditetradec-7-enoyl-sn-glycerol 3-phosphate => 2-tetradec-7-enoyl-sn-glycerol 3-phosphate + Tetradecenoate (n-C14:1) in the periplasm. Phospholipase A1 (phosphatidate, n-C14:1) (periplasm) (EC 3.1.1.32), no gene assigned.
- H2O + Phosphatidylethanolamine (ditetradec-7-enoyl, n-C14:1) => 2-Acyl-sn-glycero-3-phosphoethanolamine (n-C14:1) + H+ + Tetradecenoate (n-C14:1) in the periplasm. Phospholipase A1 (phosphatidylethanolamine, n-C14:1) (periplasm), no gene assigned.
- H2O + Phosphatidylethanolamine (dioctadecanoyl, n-C18:0) => 2-Acyl-sn-glycero-3-phosphoethanolamine (n-C18:0) + H+ + Octadecanoate (n-C18:0) in the periplasm. Phospholipase A1 (phosphatidylethanolamine, n-C18:0) (periplasm) (EC 3.1.1.32), no gene assigned.
- H2O + Phosphatidylglycerol (didodecanoyl, n-C12:0) => 2-Acyl-sn-glycero-3-phosphoglycerol (n-C12:0) + Dodecanoate (n-C12:0) + H+ in the periplasm. Phospholipase A1 (phosphatidylglycerol, n-C12:0) (periplasm), no gene assigned.
- H2O + Phosphatidylglycerol (ditetradecanoyl, n-C14:0) => 2-Acyl-sn-glycero-3-phosphoglycerol (n-C14:0) + H+ + Tetradecanoate (n-C14:0) in the periplasm. Phospholipase A1 (phosphatidylglycerol, n-C14:0) (periplasm), no gene assigned.
- H2O + Phosphatidylglycerol (dihexadecanoyl, n-C16:0) => 2-Acyl-sn-glycero-3-phosphoglycerol (n-C16:0) + H+ + Hexadecanoate (n-C16:0) in the periplasm. Phospholipase A1 (phosphatidylglycerol, n-C16:0) (periplasm), no gene assigned.
- H2O + Phosphatidylglycerol (dioctadecanoyl, n-C18:0) => 2-Acyl-sn-glycero-3-phosphoglycerol (n-C18:0) + H+ + Octadecanoate (n-C18:0) in the periplasm. Phospholipase A1 (phosphatidylglycerol, n-C18:0) (periplasm), no gene assigned.
- H2O + Phosphatidylethanolamine (didodecanoyl, n-C12:0) => 1-Acyl-sn-glycero-3-phosphoethanolamine (n-C12:0) + Dodecanoate (n-C12:0) + H+ in the periplasm. Phospholipase A2 (phosphatidylethanolamine, n-C12:0) (periplasm), no gene assigned.
- 1-Acyl-sn-glycero-3-phosphoethanolamine (n-C12:0) + H2O => Dodecanoate (n-C12:0) + Sn-Glycero-3-phosphoethanolamine + H+ in the periplasm. Lysophospholipase L1 (2-acylglycerophosphoethanolamine, n-C12:0) (periplasm), no gene assigned.
- H2O + Phosphatidylethanolamine (ditetradecanoyl, n-C14:0) => 1-Acyl-sn-glycero-3-phosphoethanolamine (n-C14:0) + H+ + Tetradecanoate (n-C14:0) in the periplasm. Phospholipase A2 (phosphatidylethanolamine, n-C14:0) (periplasm), no gene assigned.
- 1-Acyl-sn-glycero-3-phosphoethanolamine (n-C14:0) + H2O => Sn-Glycero-3-phosphoethanolamine + H+ + Tetradecanoate (n-C14:0) in the periplasm. Lysophospholipase L1 (2-acylglycerophosphoethanolamine, n-C14:0) (periplasm), no gene assigned.
- H2O + Phosphatidylethanolamine (dihexadecanoyl, n-C16:0) => 1-Acyl-sn-glycero-3-phosphoethanolamine (n-C16:0) + H+ + Hexadecanoate (n-C16:0) in the periplasm. Phospholipase A2 (phosphatidylethanolamine, n-C16:0) (periplasm), no gene assigned.
- 1-Acyl-sn-glycero-3-phosphoethanolamine (n-C16:0) + H2O => Sn-Glycero-3-phosphoethanolamine + H+ + Hexadecanoate (n-C16:0) in the periplasm. Lysophospholipase L1 (2-acylglycerophosphoethanolamine, n-C16:0) (periplasm), no gene assigned.

Genes: WP_067145301.1, WP_067146751.1, WP_067146846.1, WP_067150466.1, WP_067145017.1, WP_067145264.1, WP_067147157.1, WP_067149659.1, WP_067150605.1